One subsystem of 2758443.3 (emmamglass/ProbioticsAndWomensHealth), a genome-scale metabolic model of Mixta mediterraneensis: 6 reactions and 8 genes.
The model file names no subsystems; reactions are grouped by the subsystem or pathway that their identifiers have in BiGG, VMH, KEGG or MetaCyc, so a group may be only a fragment of its pathway.
The model names genes by KEGG entries, such as bao:BAMF_2926. These are probably homologs, not this organism's own genes.

reaction | equation | compartment | EC | gene rule | PMID
ethylnitronate:oxygen 2-oxidoreductase (nitrite-forming) | Ethylnitronate + FMNH2 + O2 + H+ <=> FMN + Nitrite + H2O + Acetaldehyde | cytosol | 1.13.12.16 | bao:BAMF_2926 | -
ammonia:ferricytochrome-c oxidoreductase | 2 H2O + NH3 + 6 Cytochrome c3+ <=> 7 H+ + Nitrite + 6 Cytochrome c2+ | cytosol | 1.7.2.2 | cyo:CD187_22175 or prag:EKN56_20175 | -
Nitrite Reductase (No-Forming) | H+ + Nitrite + Cytochrome c2+ <=> NO + H2O + Cytochrome c3+ | cytosol | 1.7.2.1 | actc:CHIBA101_1885 | -
Nitric-Oxide:Oxidized Azurin Oxidoreductase | Oxidized azurin + H2O + NO <=> Reduced azurin + H+ + Nitrite | cytosol | 1.7.2.1 | actc:CHIBA101_1885 | -
Nitrile aminohydrolase | R-CN + 2 H2O <=> NH3 + Carboxylic acid | cytosol | 3.5.5.1, 3.5.5.2, 3.5.5.5 | swi:Swit_2469 | -
ATP:carbamate phosphotransferase | Carbamate + ATP <=> ADP + Carbamoylphosphate | cytosol | 2.7.2.2 | pagc:BEE12_10150 or haxi:HAALTHF_04080n or pagc:BEE12_10155 | -

Genes: bao:BAMF_2926, cyo:CD187_22175, prag:EKN56_20175, swi:Swit_2469, pagc:BEE12_10150, haxi:HAALTHF_04080n, pagc:BEE12_10155, actc:CHIBA101_1885

Subsystem: Nitrogen metabolism